Glycogen biosynthesis in Mixta gaviniae

Class: Glycan biosynthesis. Proteins placed by automatic annotation (unreviewed entries).

Member: glucose-1-phosphate adenylyltransferase (EC 2.7.7.27). Genes: glgC (C2E15_01650, A0A2L0IBP5)
  alpha-D-glucose 1-phosphate + ATP + H(+) = ADP-alpha-D-glucose + diphosphate [RHEA:12120]
Member: starch synthase (EC 2.4.1.21). Genes: glgA (C2E15_01655, A0A2L0IBE7)
  [(1->4)-alpha-D-glucosyl](n) + ADP-alpha-D-glucose = [(1->4)-alpha-D-glucosyl](n+1) + ADP + H(+) [RHEA:18189]
Other members. Genes: glgB (C2E15_01640, A0A1X1E7N2)
